MapMan bin: Nutrient uptake > sulfur assimilation > sulfate assimilation > ATP sulfurylase
Species: Arabidopsis thaliana
Database: MapMan bin assignment (Mercator4 X4, Ensembl Plants 39)
Identifier: 25.2.1.1
Parent bin: Nutrient uptake > sulfur assimilation > sulfate assimilation

Genes assigned to this bin (2):
- APS3 (Pseudouridine synthase/archaeosine transglycosylase-like family protein)
- APS4 (Pseudouridine synthase/archaeosine transglycosylase-like family protein)
